One subsystem of Path2Models BMID000000141541, a genome-scale metabolic model of Drosophila willistoni: 4 reactions and 6 genes.
The model assigns no subsystems; reactions are grouped by the KEGG pathway of their KEGG reaction, so a group may be only a fragment of its pathway. Arrows are two-way because the pipeline did not curate directions.

1. ATP:FMN adenylyltransferase, EC 2.7.7.2
   H(+) + ATP + flavin mononucleotide <-> diphosphate(3-) + FAD  (intracellular)
   Genes: Flad2 [Dwil_GK19034]

2. riboflavin-5-phosphate phosphohydrolase (acid optimum), EC 3.1.3.-, 3.1.3.2
   H2O + flavin mononucleotide <-> riboflavin + phosphate  (intracellular)
   Genes: LOC6650406 [Dwil_GK13060] or LOC6650404 [Dwil_GK13063] or Acph-1 [Dwil_GK14084] or LOC6650453 [Dwil_GK14232]

3. ATP:riboflavin 5'-phosphotransferase, EC 2.7.1.26
   H(+) + flavin mononucleotide + ADP <-> riboflavin + ATP  (intracellular)
   Genes: Rfk [Dwil_GK11049]

4. CTP:riboflavin 5'-phosphotransferase, EC 2.7.1.161
   H(+) + CDP + flavin mononucleotide <-> riboflavin + CTP(3-)  (intracellular)
   Genes: Rfk [Dwil_GK11049]

Subsystem: Riboflavin metabolism